EMBL GEMs Brachybacterium squillarum M 6 3: Pentose phosphate pathway
Organism: Brachybacterium squillarum M 6 3
10 reactions and 10 genes.
The model file names no subsystems; reactions are grouped by the subsystem or pathway that their identifiers have in BiGG, VMH, KEGG or MetaCyc, so a group may be only a fragment of its pathway.

1. Glucose 6-phosphate dehydrogenase (G6PDH2r), EC 1.1.1.49
   D-Glucose 6-phosphate + Nicotinamide adenine dinucleotide phosphate <=> 6-phospho-D-glucono-1,5-lactone + H+ + Nicotinamide adenine dinucleotide phosphate - reduced  (cytosol)
   Genes: WP_010534493.1

2. 6-phosphogluconolactonase (PGL), EC 3.1.1.31
   6-phospho-D-glucono-1,5-lactone + H2O => 6-Phospho-D-gluconate + H+  (cytosol)
   Genes: WP_010534492.1 or WP_010535155.1

3. Phosphogluconate dehydrogenase (GND), EC 1.1.1.44
   6-Phospho-D-gluconate + Nicotinamide adenine dinucleotide phosphate => CO2 + Nicotinamide adenine dinucleotide phosphate - reduced + D-Ribulose 5-phosphate  (cytosol)
   Genes: WP_010533787.1

4. Ribulose 5-phosphate 3-epimerase (RPE), EC 5.1.3.1
   D-Ribulose 5-phosphate <=> D-Xylulose 5-phosphate  (cytosol)
   Genes: WP_010534627.1

5. Transketolase (TKT1), EC 2.2.1.1
   Alpha-D-Ribose 5-phosphate + D-Xylulose 5-phosphate <=> Glyceraldehyde 3-phosphate + Sedoheptulose 7-phosphate  (cytosol)
   Genes: WP_010534495.1

6. Transaldolase (TALA), EC 2.2.1.2
   Glyceraldehyde 3-phosphate + Sedoheptulose 7-phosphate <=> D-Erythrose 4-phosphate + D-Fructose 6-phosphate  (cytosol)
   Genes: WP_010534494.1

7. Sedoheptulose 1,7-bisphosphate D-glyceraldehyde-3-phosphate-lyase (FBA3), EC 4.1.2.13
   Sedoheptulose 1,7-bisphosphate <=> Dihydroxyacetone phosphate + D-Erythrose 4-phosphate  (cytosol)

8. Transketolase (TKT2), EC 2.2.1.1
   D-Erythrose 4-phosphate + D-Xylulose 5-phosphate <=> D-Fructose 6-phosphate + Glyceraldehyde 3-phosphate  (cytosol)
   Genes: WP_010534495.1

9. Phosphofructokinase (s7p) (PFK_3), EC 2.7.1.11
   ATP + Sedoheptulose 7-phosphate => ADP + H+ + Sedoheptulose 1,7-bisphosphate  (cytosol)
   Genes: WP_010534975.1

10. Ribose-5-phosphate isomerase (RPI), EC 5.3.1.6
   Alpha-D-Ribose 5-phosphate <=> D-Ribulose 5-phosphate  (cytosol)
   Genes: WP_010533149.1 or WP_010534137.1